A KEGG organism pathway
Organism: Comamonas antarctica (Prokaryotes > Bacteria > Betaproteobacteria > Comamonas)
Derived from the reference map by orthology, which does not show that the pathway is active here.

[Reaction sequence 1]
1) L-Aspartate => 4-Phospho-L-aspartate. ATP + L-Aspartate <=> ADP + 4-Phospho-L-aspartate (R00480, EC 2.7.2.4). Catalysed by aspartate kinase: HUK68_06345.
2) 4-Phospho-L-aspartate => L-Aspartate 4-semialdehyde. L-Aspartate 4-semialdehyde + Orthophosphate + NADP+ <=> 4-Phospho-L-aspartate + NADPH + H+ (R02291, EC 1.2.1.11). Catalysed by aspartate-semialdehyde dehydrogenase: asd (HUK68_14550).
3) L-Aspartate 4-semialdehyde => (2S,4S)-4-Hydroxy-2,3,4,5-tetrahydrodipicolinate. L-Aspartate 4-semialdehyde + Pyruvate <=> (2S,4S)-4-Hydroxy-2,3,4,5-tetrahydrodipicolinate + H2O (R10147, EC 4.3.3.7). Catalysed by 4-hydroxy-tetrahydrodipicolinate synthase: HUK68_04105, HUK68_13935, HUK68_20185.
4) (2S,4S)-4-Hydroxy-2,3,4,5-tetrahydrodipicolinate => 2,3,4,5-Tetrahydrodipicolinate. 2,3,4,5-Tetrahydrodipicolinate + NAD+ + H2O <=> (2S,4S)-4-Hydroxy-2,3,4,5-tetrahydrodipicolinate + NADH + H+ (R04198, EC 1.17.1.8). Catalysed by 4-hydroxy-tetrahydrodipicolinate reductase: dapB (HUK68_00835). Alternatively: 2,3,4,5-Tetrahydrodipicolinate + NADP+ + H2O <=> (2S,4S)-4-Hydroxy-2,3,4,5-tetrahydrodipicolinate + NADPH + H+ (R04199, EC 1.17.1.8). Catalysed by 4-hydroxy-tetrahydrodipicolinate reductase: dapB.
5) 2,3,4,5-Tetrahydrodipicolinate => N-Succinyl-2-L-amino-6-oxoheptanedioate. Succinyl-CoA + 2,3,4,5-Tetrahydrodipicolinate + H2O <=> CoA + N-Succinyl-2-L-amino-6-oxoheptanedioate (R04365, EC 2.3.1.117). Catalysed by 2,3,4,5-tetrahydropyridine-2,6-dicarboxylate N-succinyltransferase: dapD (HUK68_09520).
6) N-Succinyl-2-L-amino-6-oxoheptanedioate <=> N-Succinyl-LL-2,6-diaminoheptanedioate. N-Succinyl-LL-2,6-diaminoheptanedioate + 2-Oxoglutarate <=> N-Succinyl-2-L-amino-6-oxoheptanedioate + L-Glutamate (R04475, EC 2.6.1.17). Catalysed by acetylornithine/N-succinyldiaminopimelate aminotransferase: HUK68_05125; N-succinyldiaminopimelate aminotransferase: HUK68_09515.
7) N-Succinyl-LL-2,6-diaminoheptanedioate => LL-2,6-Diaminoheptanedioate. N-Succinyl-LL-2,6-diaminoheptanedioate + H2O <=> Succinate + LL-2,6-Diaminoheptanedioate (R02734, EC 3.5.1.18). Catalysed by succinyl-diaminopimelate desuccinylase: dapE (HUK68_09530).
8) LL-2,6-Diaminoheptanedioate <=> meso-2,6-Diaminoheptanedioate (R02735, EC 5.1.1.7). Catalysed by diaminopimelate epimerase: dapF (HUK68_02220).
9) meso-2,6-Diaminoheptanedioate => L-Lysine. meso-2,6-Diaminoheptanedioate <=> L-Lysine + CO2 (R00451, EC 4.1.1.20). Catalysed by diaminopimelate decarboxylase: lysA (HUK68_03750).

[Further reactions]
- 2-Oxoadipate <=> L-2-Aminoadipate. L-2-Aminoadipate + 2-Oxoglutarate <=> 2-Oxoadipate + L-Glutamate (R01939, EC 2.6.1.39). Catalysed by 2-aminoadipate transaminase: HUK68_12120, HUK68_17445.
- meso-2,6-Diaminoheptanedioate => UDP-N-acetylmuramoyl-L-alanyl-gamma-D-glutamyl-meso-2,6-diaminopimelate. ATP + UDP-N-acetylmuramoyl-L-alanyl-D-glutamate + meso-2,6-Diaminoheptanedioate <=> ADP + Orthophosphate + UDP-N-acetylmuramoyl-L-alanyl-gamma-D-glutamyl-meso-2,6-diaminopimelate (R02788, EC 6.3.2.13). Catalysed by UDP-N-acetylmuramoyl-L-alanyl-D-glutamate--2,6-diaminopimelate ligase: HUK68_02285.
- UDP-N-acetylmuramoyl-L-alanyl-gamma-D-glutamyl-meso-2,6-diaminopimelate => UDP-N-acetylmuramoyl-L-alanyl-D-glutamyl-6-carboxy-L-lysyl-D-alanyl-D-alanine. ATP + UDP-N-acetylmuramoyl-L-alanyl-gamma-D-glutamyl-meso-2,6-diaminopimelate + D-Alanyl-D-alanine <=> ADP + Orthophosphate + UDP-N-acetylmuramoyl-L-alanyl-D-glutamyl-6-carboxy-L-lysyl-D-alanyl-D-alanine (R04617, EC 6.3.2.10). Catalysed by UDP-N-acetylmuramoyl-tripeptide--D-alanyl-D-alanine ligase: murF (HUK68_02290).
- L-Homoserine <=> L-Aspartate 4-semialdehyde. L-Homoserine + NAD+ <=> L-Aspartate 4-semialdehyde + NADH + H+ (R01773, EC 1.1.1.3). Catalysed by homoserine dehydrogenase: HUK68_14440.
- L-Homoserine <=> L-Aspartate 4-semialdehyde. L-Homoserine + NADP+ <=> L-Aspartate 4-semialdehyde + NADPH + H+ (R01775, EC 1.1.1.3). Catalysed by homoserine dehydrogenase: HUK68_14440.

This pathway is Lysine biosynthesis - Comamonas antarctica.
KEGG pathway aant00300
Class: Metabolism > Amino acid metabolism

[Modules complete in this genome]
- Lysine biosynthesis, succinyl-DAP pathway, aspartate => lysine (M00016)
